Organism: Mus musculus
Source: Rat Genome Database disease ontology annotations
Evidence codes: ISO sequence orthology

Genes annotated directly (1):
- Rnu12 (RNA U12, small nuclear): ISO from OMIM; ISO from ClinVar PMID:25741868

Disease: autosomal recessive spinocerebellar ataxia 33
An autosomal recessive cerebellar ataxia characterized by delayed motor development apparent in infancy, unsteady ataxic gait, intention tremor, nystagmus, and speech delay with dysarthria that has material basis in homozygous mutation in the RNU12 gene on chromosome 22q13.
Identifier: DOID:0070414
Synonyms: SCAR33
Parent terms: is a autosomal recessive cerebellar ataxia
